Pyridoxal phosphate biosynthesis in Kangiella koreensis DSM 16069

Genome GCF_000024085.1 (Gammaproteobacteria); 4 of 8 orthologous groups present.

- PdxB, 4-phosphoerythronate dehydrogenase (COG1052; EC 1.1.1.290): KKOR_RS00880 (WP_012800116.1, 317 aa)
  4-phospho-D-erythronate + NAD(+) = (R)-3-hydroxy-2-oxo-4-phosphooxybutanoate + NADH + H(+)
- dxs, Deoxyxylulose-5-phosphate synthase (COG1154; EC 2.2.1.7): KKOR_RS02415 (WP_012800414.1, 64 aa), KKOR_RS02430 (WP_012800417.1, 619 aa)
  D-glyceraldehyde 3-phosphate + pyruvate + H(+) = 1-deoxy-D-xylulose 5-phosphate + CO2
- pdxA, 4-hydroxy-L-threonine phosphate dehydrogenase PdxA (COG1995; EC 1.1.1.262): KKOR_RS11125 (WP_015781228.1, 332 aa)
  4-(phosphooxy)-L-threonine + NAD(+) = 3-amino-2-oxopropyl phosphate + CO2 + NADH
- pdxJ, Pyridoxine 5'-phosphate synthase PdxJ (COG0854; EC 2.6.99.2): KKOR_RS03800 (WP_012800692.1, 249 aa)
  3-amino-2-oxopropyl phosphate + 1-deoxy-D-xylulose 5-phosphate = pyridoxine 5'-phosphate + phosphate + 2 H2O + H(+)
Not found in this genome: pdxK (COG2240), pdxH (COG0259), SNZ1 (COG0214), SNZ2 (COG0311)
